Organism: Kibdelosporangium phytohabitans KLBMP1111, genome GCF_001302585.1 (Actinomycetota); 4 of 11 orthologous groups of one pathway present.

- EccB, Type VII secretion system protein EccB (COG6049): AOZ06_RS28805 (WP_054292265.1, 473 aa), AOZ06_RS38680 (WP_054293908.1, 449 aa), AOZ06_RS49570 (WP_083472453.1, 531 aa)
- EccC, Type VII secretion system protein EccC (COG6062): AOZ06_RS05615 (WP_054288447.1, 1302 aa), AOZ06_RS20425 (WP_157233132.1, 1077 aa), AOZ06_RS28815 (WP_054292267.1, 1329 aa), AOZ06_RS38690 (WP_054293910.1, 1325 aa), AOZ06_RS49565 (WP_054295740.1, 1331 aa)
- EspF, Type VII secretion-associated protein EspF (COG6053): AOZ06_RS26605 (WP_054291900.1, 355 aa)
- EspG, Type VII secretion-associated protein EspG (COG6054): AOZ06_RS02555 (WP_054287926.1, 247 aa), AOZ06_RS06960 (WP_054288674.1, 268 aa), AOZ06_RS14085 (WP_257721471.1, 247 aa), AOZ06_RS18445 (WP_054290540.1, 281 aa), AOZ06_RS22055 (WP_054291139.1, 256 aa), AOZ06_RS36100 (WP_054293476.1, 279 aa), AOZ06_RS43965 (WP_054294783.1, 252 aa), AOZ06_RS48465 (WP_054295547.1, 268 aa), AOZ06_RS50190 (WP_054295839.1, 255 aa), AOZ06_RS51365 (WP_054296032.1, 250 aa), AOZ06_RS51640 (WP_054296080.1, 269 aa), AOZ06_RS51835 (WP_054296116.1, 252 aa)
Not found in this genome: EccA (COG1223), EccE (COG6050), EspE (COG6052), EspH (COG6055), EspJ (COG6056), EspK (COG6057), EssA (COG6051)

Pathway or system: Type VII secretion system.
